# Lipid metabolism > lipid degradation > fatty acid degradation > glyoxylate cycle > peroxisomal NAD-dependent malate dehydrogenase

Organism: Utricularia gibba
Source: MapMan bin assignment (PLAZA 5.0)

Genes assigned to this bin (1):
- unitig_0.g490

Identifier: 5.7.3.6.5
Parent bin: Lipid metabolism > lipid degradation > fatty acid degradation > glyoxylate cycle
